Organism: Talaromyces islandicus. Proteins placed by automatic annotation (unreviewed entries).

Member: succinate-semialdehyde dehydrogenase (NAD(+)) (EC 1.2.1.24); succinate-semialdehyde dehydrogenase [NAD(P)(+)] (EC 1.2.1.16); succinate-semialdehyde dehydrogenase (NADP(+)) (EC 1.2.1.79). Genes: PISL3812_08174 (A0A0U1M876)
  succinate semialdehyde + NAD(+) + H2O = succinate + NADH + 2 H(+) [RHEA:13217]
  succinate semialdehyde + NADP(+) + H2O = succinate + NADPH + 2 H(+) [RHEA:13213]

Pathway: 4-aminobutanoate degradation (amino-acid degradation) in Talaromyces islandicus.
